Thiamine metabolism - Galeopterus variegatus (Sunda flying lemur)
KEGG pathway gvr00730
Organism: Galeopterus variegatus (Sunda flying lemur) (Eukaryotes > Animals > Mammals > Dermoptera)
Genes are placed on KEGG's reference pathway by orthology. The organism may not use every step.
Class: Metabolism > Metabolism of cofactors and vitamins

## Reactions
Thiamin monophosphate => Thiamine. Thiamin monophosphate + H2O <=> Thiamine + Orthophosphate (R02135, EC 3.1.3.1, 3.1.3.2). Catalysed by alkaline phosphatase: 103582266, ALPL (103601381); low molecular weight phosphotyrosine protein phosphatase: ACP1 (103600140).
Thiamine => Thiamin diphosphate. ATP + Thiamine <=> AMP + Thiamin diphosphate (R00619, EC 2.7.6.2). Catalysed by thiamine pyrophosphokinase: TPK1 (103603266).
Thiamin diphosphate => Thiamin monophosphate. Thiamin diphosphate + H2O <=> Thiamin monophosphate + Orthophosphate (R00615, EC 3.6.1.15). Catalysed by nucleoside-triphosphatase: NTPCR (103597052).
Thiamin triphosphate => Thiamin diphosphate. Thiamin triphosphate + H2O <=> Thiamin diphosphate + Orthophosphate (R00618, EC 3.6.1.28). Catalysed by thiamine-triphosphatase: THTPA (103585590).
Thiamin diphosphate => Thiamin triphosphate. Thiamin diphosphate + ADP <=> Thiamin triphosphate + AMP (R11319, EC 2.7.4.3). Catalysed by adenylate kinase: AK8 (103581992), 103586170, AK7 (103588356), AK1 (103589004), AK4 (103591503), 103592932, AK2 (103601939).
[Enzyme]-cysteine + L-Cysteine => [Enzyme]-S-sulfanylcysteine. [Enzyme]-cysteine + L-Cysteine <=> [Enzyme]-S-sulfanylcysteine + L-Alanine (R07460, EC 2.8.1.7). Catalysed by cysteine desulfurase: NFS1 (103590520).
